ergosterol biosynthesis I in Pelvetia canaliculata
Subsystem of phaeogem Pelvetia canaliculata, a genome-scale metabolic model of Pelvetia canaliculata. It holds 3 reactions and 7 genes.

reaction | equation | compartment | EC | gene rule | PMID
ergosterol:NADP+ D24(241)-oxidoreductase | ergosta-5,7,22,24(28)-tetraen-3β-ol + NADPH + H+ -> ergosterol + NADP+ | cytosol | - | (P_canaliculata_contig2268_11065_1) or (P_canaliculata_contig58_18899_1) | -
S-Adenosyl-L-methionine:zymosterol C-methyltransferase | S-adenosyl-L-methionine + zymosterol -> H+ + S-adenosyl-L-homocysteine + fecosterol | cytosol | - | (P_canaliculata_contig14928_6216_1) or (P_canaliculata_contig20338_10208_1) or (P_canaliculata_contig12_2580_1) | -
C-5 sterol desaturase | episterol + dioxygen + 2 a ferrocytochrome b5 + 2 H+ -> ergosta-5,7,24(28)-trien-3β-ol + 2 H2O + 2 a ferricytochrome b5 | cytosol | - | (P_canaliculata_contig70149_20502_1) or (P_canaliculata_contig2878_13124_1) | -

Genes: P_canaliculata_contig2268_11065_1, P_canaliculata_contig58_18899_1, P_canaliculata_contig14928_6216_1, P_canaliculata_contig20338_10208_1, P_canaliculata_contig12_2580_1, P_canaliculata_contig70149_20502_1, P_canaliculata_contig2878_13124_1